A KEGG organism pathway
Organism: Asterias amurensis (Northern Pacific seastar) (Eukaryotes > Animals > other Deuterostomes > Echinoderms)
Derived from the reference map by orthology, which does not show that the pathway is active here.
Only part of this genome's gene assignments is listed here.

## Genes
* 139953851: DNA polymerase delta subunit 1 [K02327; EC 2.7.7.7]
* 139943936: DNA polymerase delta subunit 2 [K02328]
* 139939687: single-strand DNA-binding protein [K03111]
* 139945299: DNA polymerase delta subunit 3 [K03504]
* 139938745: DNA polymerase delta subunit 4 [K03505]
* 139953280: proliferating cell nuclear antigen [K04802]
* 139938252: replication factor A1 [K07466]
* 139948667: DNA mismatch repair protein MLH1 [K08734]
* 139947138: DNA mismatch repair protein MSH2 [K08735]
* 139942342: DNA mismatch repair protein MSH3 [K08736]
* 139949762: DNA mismatch repair protein MSH6 [K08737]
* 139952129: replication factor A2 [K10739]
* 139948749: replication factor A3 [K10740]
* 139938716: exonuclease 1 [K10746; EC 3.1.-.-]
* 139944693: DNA ligase 1 [K10747; EC 6.5.1.1, 6.5.1.6, 6.5.1.7]
* 139949734: replication factor C subunit 1 [K10754]
* 139938567: replication factor C subunit 2-like [K10755]
* 139935679: replication factor C subunit 3-like [K10756]
* 139944232: DNA mismatch repair protein PMS2 [K10858]

This pathway is Mismatch repair - Asterias amurensis (Northern Pacific seastar).
KEGG pathway aamu03430
Class: Genetic Information Processing > Replication and repair

DNA mismatch repair (MMR) is a highly conserved biological pathway that plays a key role in maintaining genomic stability. MMR corrects DNA mismatches generated during DNA replication, thereby preventing mutations from becoming permanent in dividing cells. MMR also suppresses homologous recombination and was recently shown to play a role in DNA damage signaling. Defects in MMR are associated with genome-wide instability, predisposition to certain types of cancer including HNPCC, resistance to certain chemotherapeutic agents, and abnormalities in meiosis and sterility in mammalian systems. The Escherichia coli MMR pathway has been extensively studied and is well characterized. In E. coli, the mismatch-activated MutS-MutL-ATP complex licenses MutH to incise the nearest unmethylated GATC sequence. UvrD and an exonuclease generate a gap. This gap is filled by pol III and DNA ligase. The GATC sites are then methylated by Dam. Several human MMR proteins have been identified based on their homology to E. coli MMR proteins. These include human homologs of MutS and MutL. Although E. coli MutS and MutL proteins are homodimers, human MutS and MutL homologs are heterodimers. The role of hemimethylated dGATC sites as a signal for strand discrimination is not conserved from E. coli to human. Human MMR is presumed to be nick-directed in vivo, and is thought to discriminate daughter and template strands using a strand-specific nick.
